Cysteine biosynthesis I

Organism: Rosa chinensis
Source: Plant Reactome R-RCH-1119331; GO: L-cysteine biosynthetic process (GO:0019344)

Inferred computationally, by protein orthology, from the curated rice pathway; names of forms and residue numbers follow that pathway's proteins.

Parent pathway: Amino acid biosynthesis

Steps in order:

Reaction 1: Serine O-acetyltransferase
Equation: L-Ser + Ac-CoA -> OAcSer + CoA-SH
Location: cytosol
Catalysed by: Serine O-acetyltransferase, L-serine O-acetyltransferase activity (EC 2.3.1.30)
Where:
  L-Ser = L-serine zwitterion
  Ac-CoA = acetyl-CoA(4-)
  OAcSer = O-acetyl-L-serine
  CoA-SH = coenzyme A(4-)
  Serine O-acetyltransferase = any of LOC112186447, Homologues of serine O-acetyltransferase (LOC_OS03G04140.1), LOC112164725
  Homologues of serine O-acetyltransferase (LOC_OS03G04140.1) = any of LOC112183660, LOC112190198
Next: step 2

Reaction 2: Cysteine synthase
Equation: OAcSer + H2S -> L-Cys + CH3COO-
Location: cytosol
Catalysed by: Cysteine synthase, cysteine synthase activity (EC 2.5.1.47)
Where:
  H2S = hydrosulfide
  L-Cys = L-cysteine zwitterion
  CH3COO- = acetic acid
  Cysteine synthase = any of Homologues of cysteine synthase (LOC_OS03G53650.1), LOC112197872
  Homologues of cysteine synthase (LOC_OS03G53650.1) = any of LOC112200777, LOC112193354

Participating genes (7): LOC112164725, LOC112183660, LOC112186447, LOC112190198, LOC112193354, LOC112197872, LOC112200777